Pathway: Ubiquinone and other terpenoid-quinone biosynthesis - Spiribacter sp. 2438
KEGG pathway spiz00130
Organism: Spiribacter sp. 2438 (Prokaryotes > Bacteria > other Gammaproteobacteria > Spiribacter)
The steps and any description are KEGG's general ones. This genome's genes are matched to them by orthology.
Class: Metabolism > Metabolism of cofactors and vitamins

Ubiquinone (UQ), also called coenzyme Q, and plastoquinone (PQ) are electron carriers in oxidative phosphorylation and photosynthesis, respectively. The quinoid nucleus of ubiquinone is derived from the shikimate pathway; 4-hydroxybenzoate is directly formed from chorismate in bacteria, while it can be formed from either chorismate or tyrosine in yeast. The following biosynthesis of terpenoid moiety involves reactions of prenylation, decarboxylation, and three hydroxylations alternating with three methylations. The order of these reactions are somewhat different between bacteria and yeast. Phylloquinone (vitamin K1), menaquinone (vitamin K2), and tocopherol (vitamin E) are fat-soluble vitamins. Phylloquinone is a compound present in all photosynthetic plants serving as a cofactor for photosystem I-mediated electron transport. Menaquinone is an obligatory component of the electron-transfer pathway in bacteria.

Ubiquinone biosynthesis, prokaryotes, chorismate (+ polyprenyl-PP) => ubiquinol (module M00117, partly present)
Step 1: Chorismate <=> 4-Hydroxybenzoate. 4-Hydroxybenzoate + Pyruvate <=> Chorismate (R01302, EC 4.1.3.40). Catalysed by chorismate lyase: GJ672_01490.
Step 2: 4-Hydroxybenzoate + all-trans-Polyprenyl diphosphate => 4-Hydroxy-3-polyprenylbenzoate. all-trans-Polyprenyl diphosphate + 4-Hydroxybenzoate <=> 4-Hydroxy-3-polyprenylbenzoate + Diphosphate (R05000, EC 2.5.1.39). Catalysed by 4-hydroxybenzoate polyprenyltransferase: GJ672_01495.
Step 3: 4-Hydroxy-3-polyprenylbenzoate => 2-Polyprenylphenol. 2-Polyprenylphenol + CO2 <=> 4-Hydroxy-3-polyprenylbenzoate (R04985, EC 4.1.1.98). Catalysed by 4-hydroxy-3-polyprenylbenzoate decarboxylase: ubiD (GJ672_01295); flavin prenyltransferase: GJ672_08610.
Step 4: 2-Polyprenylphenol => 2-Polyprenyl-6-hydroxyphenol. Reaction R08768. No gene is listed for this step.
Step 5: 2-Polyprenyl-6-hydroxyphenol => 2-Polyprenyl-6-methoxyphenol. 2-Polyprenyl-6-hydroxyphenol + S-Adenosyl-L-methionine <=> 2-Polyprenyl-6-methoxyphenol + S-Adenosyl-L-homocysteine (R08769, EC 2.1.1.222). Catalysed by 2-polyprenyl-6-hydroxyphenyl methylase / 3-demethylubiquinone-9 3-methyltransferase: ubiG (GJ672_03345), ubiG (GJ672_06965).
Step 6: 2-Polyprenyl-6-methoxyphenol => 2-Methoxy-6-all-trans-polyprenyl-1,4-benzoquinol. 2-Polyprenyl-6-methoxyphenol + Oxygen <=> 2-Methoxy-6-all-trans-polyprenyl-1,4-benzoquinol + H2O (R12658, EC 1.14.13.-). Catalysed by 2-octaprenyl-6-methoxyphenol hydroxylase: GJ672_06270, GJ672_09200.
Step 7: 2-Methoxy-6-all-trans-polyprenyl-1,4-benzoquinol => 5-Methoxy-2-methyl-3-(all-trans-polyprenyl)benzene-1,4-diol. S-Adenosyl-L-methionine + 2-Methoxy-6-all-trans-polyprenyl-1,4-benzoquinol <=> S-Adenosyl-L-homocysteine + 5-Methoxy-2-methyl-3-(all-trans-polyprenyl)benzene-1,4-diol (R09737, EC 2.1.1.201). Catalysed by demethylmenaquinone methyltransferase / 2-methoxy-6-polyprenyl-1,4-benzoquinol methylase: GJ672_00095.
Step 8: 5-Methoxy-2-methyl-3-(all-trans-polyprenyl)benzene-1,4-diol => 3-Demethylubiquinol. 5-Methoxy-2-methyl-3-(all-trans-polyprenyl)benzene-1,4-diol + Reduced acceptor + Oxygen <=> 3-Demethylubiquinol + Acceptor + H2O (R12067, EC 1.14.99.60). Catalysed by 3-demethoxyubiquinol 3-hydroxylase: ubiF (GJ672_06520).
Step 9: 3-Demethylubiquinol => Ubiquinol. S-Adenosyl-L-methionine + 3-Demethylubiquinol <=> S-Adenosyl-L-homocysteine + Ubiquinol (R12657, EC 2.1.1.64). Catalysed by 2-polyprenyl-6-hydroxyphenyl methylase / 3-demethylubiquinone-9 3-methyltransferase: ubiG.

Further reactions
  Demethylmenaquinol => Menaquinol. Demethylmenaquinol + S-Adenosyl-L-methionine <=> Menaquinol + S-Adenosyl-L-homocysteine (R09736, EC 2.1.1.163). Catalysed by demethylmenaquinone methyltransferase / 2-methoxy-6-polyprenyl-1,4-benzoquinol methylase: GJ672_00095.
  Phylloquinone => Phylloquinol. Phylloquinone + NADH + H+ <=> Phylloquinol + NAD+ (R03816, EC 1.6.5.2). Catalysed by NAD(P)H dehydrogenase (quinone): wrbA (GJ672_02495), wrbA (GJ672_06145).
  Links 2-Polyprenyl-3-methyl-6-methoxy-1,4-benzoquinone and 2-Polyprenyl-3-methyl-5-hydroxy-6-methoxy-1,4-benzoquinone. 2-Polyprenyl-3-methyl-6-methoxy-1,4-benzoquinone + Reduced acceptor + Oxygen <=> 2-Polyprenyl-3-methyl-5-hydroxy-6-methoxy-1,4-benzoquinone + Acceptor + H2O (R08775, EC 1.14.13.-). Catalysed by 3-demethoxyubiquinol 3-hydroxylase: ubiF.
  Menaquinone => Menaquinol. Menaquinone + H+ + NADH <=> Menaquinol + NAD+ (R02964, EC 1.6.5.2). Catalysed by NAD(P)H dehydrogenase (quinone): wrbA.
  2-Polyprenyl-6-methoxyphenol + Oxygen <=> 2-Polyprenyl-6-methoxy-1,4-benzoquinone + H2O (R08773, EC 1.14.13.-). Catalysed by 2-octaprenyl-6-methoxyphenol hydroxylase: GJ672_06270, GJ672_09200.
  2-Polyprenyl-6-methoxy-1,4-benzoquinone + S-Adenosyl-L-methionine <=> 2-Polyprenyl-3-methyl-6-methoxy-1,4-benzoquinone + S-Adenosyl-L-homocysteine (R08774). Catalysed by demethylmenaquinone methyltransferase / 2-methoxy-6-polyprenyl-1,4-benzoquinol methylase: GJ672_00095.
